ATP5MF
Organism: Homo sapiens

Predicted complexes listed under this subunit:
- YIF1A, ATP5MF, TMEM161B [hu.MAP3]